Gut microbiome atlas model msp_0829: Selenocompound metabolism
Organism: Lachnoclostridium sp. UBA2905 (metagenomic species pangenome msp_0829)
6 reactions.
The model file names no subsystems; reactions are grouped by the subsystem or pathway that their identifiers have in BiGG, VMH, KEGG or MetaCyc, so a group may be only a fragment of its pathway.

- H2O + Selenomethionine <=> NH3 + 2-Oxobutyrate + Methaneselenol in the cytosol. Selenomethionine methanethiol-lyase (deaminating) (EC 4.4.1.11), no gene assigned.
- ATP + Selenate <=> PPi + Adenylylselenate in the cytosol. ATP:sulfate adenylyltransferase (EC 2.7.7.4), no gene assigned.
- Selenocysteine + O-Succinylhomoserine <=> Succinate + H+ + Selenocystathionine in the cytosol. O-Succinyl-L-homoserine succinate-lyase (adding cysteine) (EC 2.5.1.48), no gene assigned.
- H2O + Selenocystathionine => NH3 + Pyruvate + Selenohomocysteine in the cytosol. Selenocystathionine L-homocysteine-lyase (deaminating) (EC 4.4.1.8), no gene assigned.
- Selenocysteine + O-Phosphorylhomoserine <=> Phosphate + H+ + Selenocystathionine in the cytosol. O-Phosphorylhomoserine succinate-lyase (adding cysteine) (EC 2.5.1.48), no gene assigned.
- 3 NADPH + 3 H+ + Selenite => 3 H2O + 3 NADP + Selenide in the cytosol. Hydrogen selenide:NADP+ oxidoreductase (EC 1.8.1.-), no gene assigned.